L-leucine biosynthesis in Amycolatopsis dendrobii

Class: Amino-acid biosynthesis. Proteins placed by automatic annotation (unreviewed entries).

Sub-pathway: L-leucine from 3-methyl-2-oxobutanoate
Step 1 of 4: 2-isopropylmalate synthase (EC 2.3.3.13). Genes: leuA (H4281_05275, A0A7W3Z965), leuA (H4281_20870, A0A7W3ZC68)
  3-methyl-2-oxobutanoate + acetyl-CoA + H2O = (2S)-2-isopropylmalate + CoA + H(+) [RHEA:21524]
Step 2 of 4: 3-isopropylmalate dehydratase (EC 4.2.1.33). Genes: leuD (H4281_18545, A0A7W3VXZ9), leuC (H4281_18550, A0A7W3VYQ6)
  (2R,3S)-3-isopropylmalate = (2S)-2-isopropylmalate [RHEA:32287]
Step 3 of 4: 3-isopropylmalate dehydrogenase (EC 1.1.1.85). Genes: leuB (H4281_18640, A0A7W3VXN8)
  (2R,3S)-3-isopropylmalate + NAD(+) = 4-methyl-2-oxopentanoate + CO2 + NADH [RHEA:32271]
Step 4 of 4: branched-chain-amino-acid transaminase (EC 2.6.1.42). Genes: H4281_44275 (A0A7W3W7C6)
  L-leucine + 2-oxoglutarate = 4-methyl-2-oxopentanoate + L-glutamate [RHEA:18321]
  L-isoleucine + 2-oxoglutarate = (S)-3-methyl-2-oxopentanoate + L-glutamate [RHEA:24801]
  L-valine + 2-oxoglutarate = 3-methyl-2-oxobutanoate + L-glutamate [RHEA:24813]
